Coenzyme metabolism > tetrahydrofolate metabolism > p-aminobenzoate biosynthesis > aminodeoxychorismate lyase
Panicum hallii, MapMan bin assignment (PLAZA 5.0)

Identifier: 7.5.1.2
Parent bin: Coenzyme metabolism > tetrahydrofolate metabolism > p-aminobenzoate biosynthesis

Genes assigned to this bin (3):
- Pahal.3G069300
- Pahal.5G537600
- Pahal.1G110600
